A KEGG organism pathway
Organism: Saliniradius amylolyticus (Prokaryotes > Bacteria > other Gammaproteobacteria > Saliniradius)
Derived from the reference map by orthology, which does not show that the pathway is active here.

[Reactions]
- Chloroacetaldehyde => Chloroacetic acid. Chloroacetaldehyde + NAD+ + H2O <=> Chloroacetic acid + NADH + H+ (R05286, EC 1.2.1.3). Catalysed by aldehyde dehydrogenase (NAD+): HMF8227_00223, HMF8227_02833.
- trans-3-Chloro-2-propene-1-ol => trans-3-Chloroallyl aldehyde. trans-3-Chloro-2-propene-1-ol + NAD+ <=> trans-3-Chloroallyl aldehyde + NADH + H+ (R05233, EC 1.1.1.1). Catalysed by S-(hydroxymethyl)glutathione dehydrogenase / alcohol dehydrogenase: frmA (HMF8227_00981).
- trans-3-Chloroallyl aldehyde => trans-3-Chloroacrylic acid. trans-3-Chloroallyl aldehyde + H2O <=> trans-3-Chloroacrylic acid + 2 H+ (R05237, EC 1.2.1.3). Catalysed by aldehyde dehydrogenase (NAD+): HMF8227_00223, HMF8227_02833.
- cis-3-Chloro-2-propene-1-ol => cis-3-Chloroallyl aldehyde. cis-3-Chloro-2-propene-1-ol + NAD+ <=> cis-3-Chloroallyl aldehyde + NADH + H+ (R05234, EC 1.1.1.1). Catalysed by S-(hydroxymethyl)glutathione dehydrogenase / alcohol dehydrogenase: frmA.
- cis-3-Chloroallyl aldehyde => cis-3-Chloroacrylic acid. cis-3-Chloroallyl aldehyde + H2O <=> cis-3-Chloroacrylic acid + 2 H+ (R05238, EC 1.2.1.3). Catalysed by aldehyde dehydrogenase (NAD+): HMF8227_00223, HMF8227_02833.

Name of this pathway: Chloroalkane and chloroalkene degradation - Saliniradius amylolyticus
KEGG pathway salh00625
Class: Metabolism > Xenobiotics biodegradation and metabolism
